Organism: Lentibacter algarum. Proteins placed by automatic annotation (unreviewed entries).

Sub-pathway: L-tryptophan from chorismate
Step 1 of 5: anthranilate synthase (EC 4.1.3.27). Genes: trpE (SAMN05444486_102697, A0A1H3KQY8)
  chorismate + L-glutamine = anthranilate + pyruvate + L-glutamate + H(+) [RHEA:21732]
Step 2 of 5: anthranilate phosphoribosyltransferase (EC 2.4.2.18). Genes: trpD (SAMN05444486_102693, A0A1H3KQQ1)
  N-(5-phospho-beta-D-ribosyl)anthranilate + diphosphate = 5-phospho-alpha-D-ribose 1-diphosphate + anthranilate [RHEA:11768]
Step 3 of 5: phosphoribosylanthranilate isomerase (EC 5.3.1.24). Genes: trpF (SAMN05444486_101777, A0A1H3I166)
  N-(5-phospho-beta-D-ribosyl)anthranilate = 1-(2-carboxyphenylamino)-1-deoxy-D-ribulose 5-phosphate [RHEA:21540]
Step 4 of 5: indole-3-glycerol-phosphate synthase (EC 4.1.1.48). Genes: trpC (SAMN05444486_102692, A0A1H3KQZ8)
  1-(2-carboxyphenylamino)-1-deoxy-D-ribulose 5-phosphate + H(+) = (1S,2R)-1-C-(indol-3-yl)glycerol 3-phosphate + CO2 + H2O [RHEA:23476]
Step 5 of 5: tryptophan synthase (EC 4.2.1.20). Genes: trpB (SAMN05444486_101778, A0A1H3I0P6), trpA (SAMN05444486_101792, A0A1H3I1G6)
  (1S,2R)-1-C-(indol-3-yl)glycerol 3-phosphate + L-serine = D-glyceraldehyde 3-phosphate + L-tryptophan + H2O [RHEA:10532]

Pathway: L-tryptophan biosynthesis (amino-acid biosynthesis) in Lentibacter algarum.
